Monobactam biosynthesis - Bradyrhizobium symbiodeficiens
KEGG pathway bsym00261
Organism: Bradyrhizobium symbiodeficiens (Prokaryotes > Bacteria > Alphaproteobacteria > Bradyrhizobium)
Genes are placed on KEGG's reference pathway by orthology. The organism may not use every step.
Class: Metabolism > Biosynthesis of other secondary metabolites

[Reactions]
* L-Aspartate => 4-Phospho-L-aspartate. ATP + L-Aspartate <=> ADP + 4-Phospho-L-aspartate (R00480, EC 2.7.2.4). Catalysed by aspartate kinase: CIT39_33120.
* Sulfate => Adenylyl sulfate. ATP + Sulfate <=> Diphosphate + Adenylyl sulfate (R00529, EC 2.7.7.4). Catalysed by bifunctional enzyme CysN/CysC: cysC (CIT39_26695); sulfate adenylyltransferase subunit 2: cysD (CIT39_26690).
* Pyruvate + L-Aspartate 4-semialdehyde => (2S,4S)-4-Hydroxy-2,3,4,5-tetrahydrodipicolinate. L-Aspartate 4-semialdehyde + Pyruvate <=> (2S,4S)-4-Hydroxy-2,3,4,5-tetrahydrodipicolinate + H2O (R10147, EC 4.3.3.7). Catalysed by 4-hydroxy-tetrahydrodipicolinate synthase: dapA (CIT39_16975), CIT39_18025, CIT39_03575, CIT39_02920, dapA (CIT39_24750), CIT39_28295.
* (2S,4S)-4-Hydroxy-2,3,4,5-tetrahydrodipicolinate => 2,3,4,5-Tetrahydrodipicolinate. 2,3,4,5-Tetrahydrodipicolinate + NAD+ + H2O <=> (2S,4S)-4-Hydroxy-2,3,4,5-tetrahydrodipicolinate + NADH + H+ (R04198, EC 1.17.1.8). Catalysed by 4-hydroxy-tetrahydrodipicolinate reductase: dapB (CIT39_31050).
* (2S,4S)-4-Hydroxy-2,3,4,5-tetrahydrodipicolinate => 2,3,4,5-Tetrahydrodipicolinate. 2,3,4,5-Tetrahydrodipicolinate + NADP+ + H2O <=> (2S,4S)-4-Hydroxy-2,3,4,5-tetrahydrodipicolinate + NADPH + H+ (R04199, EC 1.17.1.8). Catalysed by 4-hydroxy-tetrahydrodipicolinate reductase: dapB.

[Other genes on the map]
* CIT39_15235: aspartate-semialdehyde dehydrogenase [K00133; EC 1.2.1.11]
* CIT39_31960: aspartate-semialdehyde dehydrogenase [K00133; EC 1.2.1.11]
